D-Arginine and D-ornithine metabolism in Geobacillus kaustophilus (strain HTA426)
Subsystem of Path2Models BMID000000140432, a genome-scale metabolic model of Geobacillus kaustophilus (strain HTA426). It holds 3 reactions and 1 gene.
The model assigns no subsystems; reactions are grouped by the KEGG pathway of their KEGG reaction, so a group may be only a fragment of its pathway. Arrows are two-way because the pipeline did not curate directions.

1. D-Arginine:2-oxoglutarate aminotransferase (MNXR15203_i), EC 2.6.1.21
   D-argininium(1+) + a 2-oxocarboxylate <-> 5-guanidino-2-oxopentanoate + a D-amino acid  (intracellular)
   Genes: GK0672
   KEGG R02924

2. D-Ornithine:2-oxoglutarate aminotransferase (MNXR15056_i), EC 2.6.1.21
   D-ornithinium(1+) + a 2-oxocarboxylate <-> 5-amino-2-oxopentanoic acid zwitterion + a D-amino acid  (intracellular)
   Genes: GK0672
   KEGG R02459

3. D-Ornithine:oxygen oxidoreductase (deaminating) (MNXR1771_i), EC 1.4.3.3
   NH4(+) + 5-amino-2-oxopentanoic acid zwitterion + hydrogen peroxide <-> D-ornithinium(1+) + H2O + dioxygen  (intracellular)
   Genes: GK0672
   KEGG R02457